A KEGG organism pathway
Organism: Enterococcus saccharolyticus (Prokaryotes > Bacteria > Bacilli > Enterococcus)
The steps and any description are KEGG's general ones. This genome's genes are matched to them by orthology.
Only part of this genome's gene assignments is listed here.

## Genes
* secA (ACMHDP_04820): preprotein translocase subunit SecA [K03070; EC 7.4.2.8]
* secE (ACMHDP_12520): preprotein translocase subunit SecE [K03073]
* secG (ACMHDP_04985): preprotein translocase subunit SecG [K03075]
* secY (ACMHDP_07945): preprotein translocase subunit SecY [K03076]
* ffh (ACMHDP_13220): signal recognition particle subunit SRP54 [K03106; EC 3.6.5.4]
* ftsY (ACMHDP_07770): fused signal recognition particle receptor [K03110]
* yajC (ACMHDP_10675): preprotein translocase subunit YajC [K03210]

Name of this pathway: Bacterial secretion system - Enterococcus saccharolyticus
KEGG pathway esy03070
Class: Environmental Information Processing > Membrane transport
